Propanoate metabolism in Amycolatopsis balhimycina FH 1894 DSM 44591
Subsystem of EMBL GEMs Amycolatopsis balhimycina FH 1894 DSM 44591, a genome-scale metabolic model of Amycolatopsis balhimycina FH 1894 DSM 44591. It holds 3 reactions and 11 genes.
The model file names no subsystems; reactions are grouped by the subsystem or pathway that their identifiers have in BiGG, VMH, KEGG or MetaCyc, so a group may be only a fragment of its pathway.

1. Acetyl-CoA synthase (propionate) (ACS2), EC 6.2.1.17
   ATP + CoA + Propionate (n-C3:0) → AMP + Propanoyl-CoA + Diphosphate  (cytosol)
   Genes: WP_020638364.1 or WP_020642027.1 or WP_020646762.1 or WP_026468589.1

2. Propionyl-CoA carboxylase (PPCOAC), EC 6.4.1.3
   ATP + Bicarbonate + Propanoyl-CoA → ADP + H+ + (S)-Methylmalonyl-CoA + Phosphate  (cytosol)
   Genes: WP_020645516.1 or (WP_020641089.1 and WP_020645348.1) or (WP_020643447.1 and WP_020645347.1) or (WP_020645347.1 and WP_020645348.1)

3. (S)-Methylmalonate semialdehyde:NAD+ oxidoreductase (CoA-propanoylating) (MMTSAO), EC 1.2.1.27
   CoA + NAD+ + (S)-Methylmalonate semialdehyde → CO2 + NADH + Propanoyl-CoA  (cytosol)
   Genes: WP_020639961.1 or WP_084641935.1